Phosphatidylcholine biosynthesis in Parasitella parasitica

Class: Phospholipid metabolism. Proteins placed by automatic annotation (unreviewed entries).

Member: phosphatidylethanolamine N-methyltransferase (EC 2.1.1.17). Genes: PARPA_09174.1 scaffold 35568 (A0A0B7NJ71), PARPA_13136.1 scaffold 45923 (A0A0B7NU79)
  a 1,2-diacyl-sn-glycero-3-phosphoethanolamine + S-adenosyl-L-methionine = a 1,2-diacyl-sn-glycero-3-phospho-N-methylethanolamine + S-adenosyl-L-homocysteine + H(+) [RHEA:11164]
Member: phosphatidyl-N-methylethanolamine N-methyltransferase (EC 2.1.1.71). Genes: PARPA_14058.1 scaffold 47526 (A0A0B7NQK8)
  a 1,2-diacyl-sn-glycero-3-phospho-N-methylethanolamine + S-adenosyl-L-methionine = a 1,2-diacyl-sn-glycero-3-phospho-N,N-dimethylethanolamine + S-adenosyl-L-homocysteine + H(+) [RHEA:32735]
  a 1,2-diacyl-sn-glycero-3-phospho-N,N-dimethylethanolamine + S-adenosyl-L-methionine = a 1,2-diacyl-sn-glycero-3-phosphocholine + S-adenosyl-L-homocysteine + H(+) [RHEA:32739]
Other members. Genes: PARPA_07730.1 scaffold 30360 (A0A0B7NE52)
